Pathway: Purine metabolism - Acinetobacter junii
KEGG pathway ajn00230
Organism: Acinetobacter junii (Prokaryotes > Bacteria > other Gammaproteobacteria > Acinetobacter)
The steps and any description are KEGG's general ones. This genome's genes are matched to them by orthology.
Class: Metabolism > Nucleotide metabolism

De novo purine biosynthesis, PRPP + glutamine => IMP (module M00048, complete in this genome)
(1) 5-Phospho-alpha-D-ribose 1-diphosphate + L-Glutamine => 5-Phosphoribosylamine. 5-Phosphoribosylamine + Diphosphate + L-Glutamate <=> L-Glutamine + 5-Phospho-alpha-D-ribose 1-diphosphate + H2O (R01072, EC 2.4.2.14). Catalysed by amidophosphoribosyltransferase: BVL33_11600.
(2) 5-Phosphoribosylamine => 5'-Phosphoribosylglycinamide. ATP + 5-Phosphoribosylamine + Glycine <=> ADP + Orthophosphate + 5'-Phosphoribosylglycinamide (R04144, EC 6.3.4.13). Catalysed by phosphoribosylamine---glycine ligase: BVL33_12315.
(3) 5'-Phosphoribosylglycinamide => 5'-Phosphoribosyl-N-formylglycinamide. 10-Formyltetrahydrofolate + 5'-Phosphoribosylglycinamide <=> Tetrahydrofolate + 5'-Phosphoribosyl-N-formylglycinamide (R04325, EC 2.1.2.2). Catalysed by phosphoribosylglycinamide formyltransferase 1: BVL33_06815. Alternatively: Formate + ATP + 5'-Phosphoribosylglycinamide <=> ADP + Orthophosphate + 5'-Phosphoribosyl-N-formylglycinamide (R06974, EC 6.3.1.21). Catalysed by phosphoribosylglycinamide formyltransferase 2: BVL33_11470.
(4) 5'-Phosphoribosyl-N-formylglycinamide => 2-(Formamido)-N1-(5'-phosphoribosyl)acetamidine. ATP + 5'-Phosphoribosyl-N-formylglycinamide + L-Glutamine + H2O <=> ADP + Orthophosphate + 2-(Formamido)-N1-(5'-phosphoribosyl)acetamidine + L-Glutamate (R04463, EC 6.3.5.3). Catalysed by phosphoribosylformylglycinamidine synthase: BVL33_06925.
(5) 2-(Formamido)-N1-(5'-phosphoribosyl)acetamidine => Aminoimidazole ribotide. ATP + 2-(Formamido)-N1-(5'-phosphoribosyl)acetamidine <=> ADP + Orthophosphate + Aminoimidazole ribotide (R04208, EC 6.3.3.1). Catalysed by phosphoribosylformylglycinamidine cyclo-ligase: BVL33_06820.
(6) Aminoimidazole ribotide => 5-Carboxyamino-1-(5-phospho-D-ribosyl)imidazole. ATP + Aminoimidazole ribotide + HCO3- <=> ADP + Orthophosphate + 5-Carboxyamino-1-(5-phospho-D-ribosyl)imidazole (R07404, EC 6.3.4.18). Catalysed by 5-(carboxyamino)imidazole ribonucleotide synthase: BVL33_01295.
(7) 5-Carboxyamino-1-(5-phospho-D-ribosyl)imidazole <=> 1-(5-Phospho-D-ribosyl)-5-amino-4-imidazolecarboxylate (R07405, EC 5.4.99.18). Catalysed by 5-(carboxyamino)imidazole ribonucleotide mutase: BVL33_01300.
(8) 1-(5-Phospho-D-ribosyl)-5-amino-4-imidazolecarboxylate <=> 1-(5'-Phosphoribosyl)-5-amino-4-(N-succinocarboxamide)-imidazole. ATP + 1-(5-Phospho-D-ribosyl)-5-amino-4-imidazolecarboxylate + L-Aspartate <=> ADP + Orthophosphate + 1-(5'-Phosphoribosyl)-5-amino-4-(N-succinocarboxamide)-imidazole (R04591, EC 6.3.2.6). Catalysed by phosphoribosylaminoimidazole-succinocarboxamide synthase: BVL33_01725.
(9) 1-(5'-Phosphoribosyl)-5-amino-4-(N-succinocarboxamide)-imidazole <=> 1-(5'-Phosphoribosyl)-5-amino-4-imidazolecarboxamide. 1-(5'-Phosphoribosyl)-5-amino-4-(N-succinocarboxamide)-imidazole <=> Fumarate + 1-(5'-Phosphoribosyl)-5-amino-4-imidazolecarboxamide (R04559, EC 4.3.2.2). Catalysed by adenylosuccinate lyase: BVL33_07605.
(10) 1-(5'-Phosphoribosyl)-5-amino-4-imidazolecarboxamide => 1-(5'-Phosphoribosyl)-5-formamido-4-imidazolecarboxamide. 10-Formyltetrahydrofolate + 1-(5'-Phosphoribosyl)-5-amino-4-imidazolecarboxamide <=> Tetrahydrofolate + 1-(5'-Phosphoribosyl)-5-formamido-4-imidazolecarboxamide (R04560, EC 2.1.2.3). Catalysed by phosphoribosylaminoimidazolecarboxamide formyltransferase / IMP cyclohydrolase: BVL33_12310.
(11) 1-(5'-Phosphoribosyl)-5-formamido-4-imidazolecarboxamide <=> IMP. IMP + H2O <=> 1-(5'-Phosphoribosyl)-5-formamido-4-imidazolecarboxamide (R01127, EC 3.5.4.10). Catalysed by phosphoribosylaminoimidazolecarboxamide formyltransferase / IMP cyclohydrolase: BVL33_12310.

Guanine ribonucleotide biosynthesis, IMP => GDP,GTP (module M00050, complete in this genome)
(1) IMP => Xanthosine 5'-phosphate. IMP + NAD+ + H2O <=> Xanthosine 5'-phosphate + NADH + H+ (R01130, EC 1.1.1.205). Catalysed by IMP dehydrogenase: BVL33_02220.
(2) Xanthosine 5'-phosphate => GMP. ATP + Xanthosine 5'-phosphate + Ammonia <=> AMP + Diphosphate + GMP (R01230, EC 6.3.5.2). Catalysed by GMP synthase (glutamine-hydrolysing): BVL33_11990, BVL33_00460. Alternatively: ATP + Xanthosine 5'-phosphate + L-Glutamine + H2O <=> AMP + Diphosphate + GMP + L-Glutamate (R01231, EC 6.3.5.2). Catalysed by GMP synthase (glutamine-hydrolysing): BVL33_11990, BVL33_00460.
(3) GMP <=> GDP. ATP + GMP <=> ADP + GDP (R00332, EC 2.7.4.8). Catalysed by guanylate kinase: BVL33_02935.
(4) GDP <=> GTP. ATP + GDP <=> ADP + GTP (R00330, EC 2.7.4.6). Catalysed by nucleoside-diphosphate kinase: BVL33_14805.

Adenine ribonucleotide biosynthesis, IMP => ADP,ATP (module M00049, complete in this genome)
(1) IMP => N6-(1,2-Dicarboxyethyl)-AMP. GTP + IMP + L-Aspartate <=> GDP + Orthophosphate + N6-(1,2-Dicarboxyethyl)-AMP (R01135, EC 6.3.4.4). Catalysed by adenylosuccinate synthase: BVL33_12185.
(2) N6-(1,2-Dicarboxyethyl)-AMP => AMP. N6-(1,2-Dicarboxyethyl)-AMP <=> Fumarate + AMP (R01083, EC 4.3.2.2). Catalysed by adenylosuccinate lyase: BVL33_07605.
(3) AMP <=> ADP. ATP + AMP <=> 2 ADP (R00127, EC 2.7.4.3). Catalysed by adenylate kinase: BVL33_12815.
(4) ADP <=> ATP. ATP + NDP <=> ADP + Nucleoside triphosphate (R00331, EC 2.7.4.6). Catalysed by nucleoside-diphosphate kinase: BVL33_14805.

Deoxyribonucleotide biosynthesis, ADP/GDP/CDP/UDP => dATP/dGTP/dCTP/dUTP (module M00053, complete in this genome)
(1) ADP => dADP. dADP + Thioredoxin disulfide + H2O <=> Thioredoxin + ADP (R02017, EC 1.17.4.1). Catalysed by ribonucleoside-diphosphate reductase alpha chain: BVL33_05250; ribonucleoside-diphosphate reductase beta chain: BVL33_05235.
(2) dADP <=> dATP. ATP + dADP <=> ADP + dATP (R01137, EC 2.7.4.6). Catalysed by nucleoside-diphosphate kinase: BVL33_14805.
(3) New starting compound: GDP => dGDP. dGDP + Thioredoxin disulfide + H2O <=> GDP + Thioredoxin (R02019, EC 1.17.4.1). Catalysed by ribonucleoside-diphosphate reductase alpha chain: BVL33_05250; ribonucleoside-diphosphate reductase beta chain: BVL33_05235.
(4) dGDP <=> dGTP. ATP + dGDP <=> ADP + dGTP (R01857, EC 2.7.4.6). Catalysed by nucleoside-diphosphate kinase: BVL33_14805.
(5) New starting compound: CDP => dCDP. dCDP + Thioredoxin disulfide + H2O <=> Thioredoxin + CDP (R02024, EC 1.17.4.1). Catalysed by ribonucleoside-diphosphate reductase alpha chain: BVL33_05250; ribonucleoside-diphosphate reductase beta chain: BVL33_05235.
(6) dCDP => dCTP. ATP + dCDP <=> ADP + dCTP (R02326, EC 2.7.4.6). Catalysed by nucleoside-diphosphate kinase: BVL33_14805.
(7) New starting compound: UDP => dUDP. dUDP + Thioredoxin disulfide + H2O <=> Thioredoxin + UDP (R02018, EC 1.17.4.1). Catalysed by ribonucleoside-diphosphate reductase alpha chain: BVL33_05250; ribonucleoside-diphosphate reductase beta chain: BVL33_05235.
(8) dUDP => dUTP. ATP + dUDP <=> ADP + dUTP (R02331, EC 2.7.4.6). Catalysed by nucleoside-diphosphate kinase: BVL33_14805.

Purine degradation, xanthine => urea (module M00546, partly present)
(1) Xanthine => Urate. Reaction R02103 or R02107. No gene is listed for this step.
(2) Urate => 5-Hydroxyisourate. Urate + NADH + H+ + Oxygen <=> 5-Hydroxyisourate + NAD+ + H2O (R09514, EC 1.14.13.113). Catalysed by FAD-dependent urate hydroxylase: BVL33_08235.
(3) 5-Hydroxyisourate => 5-Hydroxy-2-oxo-4-ureido-2,5-dihydro-1H-imidazole-5-carboxylate. 5-Hydroxyisourate + H2O <=> 5-Hydroxy-2-oxo-4-ureido-2,5-dihydro-1H-imidazole-5-carboxylate (R06601, EC 3.5.2.17). Catalysed by 5-hydroxyisourate hydrolase: BVL33_07440, BVL33_08220.
(4) 5-Hydroxy-2-oxo-4-ureido-2,5-dihydro-1H-imidazole-5-carboxylate => (S)-Allantoin. 5-Hydroxy-2-oxo-4-ureido-2,5-dihydro-1H-imidazole-5-carboxylate <=> (S)-Allantoin + CO2 (R06604, EC 4.1.1.97). Catalysed by 2-oxo-4-hydroxy-4-carboxy-5-ureidoimidazoline decarboxylase: BVL33_08215.
(5) (S)-Allantoin <=> Allantoate. (S)-Allantoin + H2O <=> Allantoate (R02425, EC 3.5.2.5). Catalysed by allantoinase: BVL33_08255.
(6) Allantoate <=> Urea. Allantoate + H2O <=> (S)-Ureidoglycolate + Urea (R02422, EC 3.5.3.4). Catalysed by allantoicase: BVL33_08245.

Adenine ribonucleotide degradation, AMP => Urate (module M00958, partly present)
(1) AMP => IMP. Reaction R00181. No gene is listed for this step.
(2) IMP => Inosine. IMP + H2O <=> Inosine + Orthophosphate (R01126, EC 3.1.3.5, 3.1.3.-). Catalysed by 5'-nucleotidase: BVL33_13825, BVL33_14530; 5'/3'-nucleotidase: BVL33_07650; GMP/IMP 5'-nucleotidase: BVL33_11750.
(3) From the substrate of step 1: AMP => Adenosine. AMP + H2O <=> Adenosine + Orthophosphate (R00183, EC 3.1.3.5). Catalysed by 5'-nucleotidase: BVL33_13825, BVL33_14530; 5'/3'-nucleotidase: BVL33_07650.
(4) Adenosine => Inosine. Adenosine + H2O <=> Inosine + Ammonia (R01560, EC 3.5.4.4). Catalysed by purine-nucleoside/S-methyl-5'-thioadenosine phosphorylase / adenosine deaminase: BVL33_05870.
(5) Inosine <=> Hypoxanthine. Inosine + Orthophosphate <=> Hypoxanthine + alpha-D-Ribose 1-phosphate (R01863, EC 2.4.2.1). Catalysed by purine-nucleoside/S-methyl-5'-thioadenosine phosphorylase / adenosine deaminase: BVL33_05870; purine/pyrimidine-nucleoside phosphorylase: BVL33_15810.
(6) Hypoxanthine => Xanthine. Reaction R01768 or R01769. No gene is listed for this step.
(7) Xanthine => Urate. Reaction R02103 or R02107. No gene is listed for this step.

Guanine ribonucleotide degradation, GMP => Urate (module M00959, partly present)
(1) GMP => Guanosine. GMP + H2O <=> Guanosine + Orthophosphate (R01227, EC 3.1.3.5, 3.1.3.-). Catalysed by 5'-nucleotidase: BVL33_13825, BVL33_14530; 5'/3'-nucleotidase: BVL33_07650; GMP/IMP 5'-nucleotidase: BVL33_11750.
(2) Guanosine <=> Guanine. Guanosine + Orthophosphate <=> Guanine + alpha-D-Ribose 1-phosphate (R02147, EC 2.4.2.1). Catalysed by purine-nucleoside/S-methyl-5'-thioadenosine phosphorylase / adenosine deaminase: BVL33_05870; purine/pyrimidine-nucleoside phosphorylase: BVL33_15810.
(3) Guanine => Xanthine. Guanine + H2O <=> Xanthine + Ammonia (R01676, EC 3.5.4.3). Catalysed by guanine deaminase: BVL33_01370, BVL33_08880.
(4) Xanthine => Urate. Reaction R02103 or R02107. No gene is listed for this step.

Further reactions
  D-Ribose 5-phosphate => 5-Phospho-alpha-D-ribose 1-diphosphate. ATP + D-Ribose 5-phosphate <=> AMP + 5-Phospho-alpha-D-ribose 1-diphosphate (R01049, EC 2.7.6.1). Catalysed by ribose-phosphate pyrophosphokinase: BVL33_05120, BVL33_05810.
  Adenine => Hypoxanthine. Adenine + H2O <=> Hypoxanthine + Ammonia (R01244, EC 3.5.4.2). Catalysed by adenine deaminase: BVL33_12240.
  Hypoxanthine => IMP. IMP + Diphosphate <=> Hypoxanthine + 5-Phospho-alpha-D-ribose 1-diphosphate (R01132, EC 2.4.2.8). Catalysed by hypoxanthine phosphoribosyltransferase: BVL33_01375.
  dAMP <=> dADP. ATP + dAMP <=> ADP + dADP (R01547, EC 2.7.4.3). Catalysed by adenylate kinase: BVL33_12815.
  dAMP <=> Deoxyadenosine. dAMP + H2O <=> Deoxyadenosine + Orthophosphate (R02088, EC 3.1.3.5). Catalysed by 5'-nucleotidase: BVL33_13825, BVL33_14530; 5'/3'-nucleotidase: BVL33_07650.
  Adenosine <=> Adenine. Adenosine + Orthophosphate <=> Adenine + alpha-D-Ribose 1-phosphate (R01561, EC 2.4.2.1). Catalysed by purine-nucleoside/S-methyl-5'-thioadenosine phosphorylase / adenosine deaminase: BVL33_05870; purine/pyrimidine-nucleoside phosphorylase: BVL33_15810.
  Xanthine => Xanthosine 5'-phosphate. Xanthosine 5'-phosphate + Diphosphate <=> Xanthine + 5-Phospho-alpha-D-ribose 1-diphosphate (R02142, EC 2.4.2.22, 2.4.2.8). Catalysed by hypoxanthine phosphoribosyltransferase: BVL33_01375; xanthine phosphoribosyltransferase: BVL33_15080.
  Xanthosine 5'-phosphate => Xanthosine. Xanthosine 5'-phosphate + H2O <=> Xanthosine + Orthophosphate (R02719, EC 3.1.3.5). Catalysed by 5'-nucleotidase: BVL33_13825, BVL33_14530; 5'/3'-nucleotidase: BVL33_07650.
  Xanthosine <=> Xanthine. Xanthosine + Orthophosphate <=> Xanthine + alpha-D-Ribose 1-phosphate (R02297, EC 2.4.2.1). Catalysed by purine/pyrimidine-nucleoside phosphorylase: BVL33_15810.
  (S)-Ureidoglycolate <=> Urea + Glyoxylate. (S)-Ureidoglycolate <=> Glyoxylate + Urea (R00776, EC 4.3.2.3). Catalysed by ureidoglycolate lyase: BVL33_08250.
  P1,P4-Bis(5'-adenosyl)tetraphosphate => ADP. P1,P4-Bis(5'-adenosyl)tetraphosphate + H2O <=> 2 ADP (R00125, EC 3.6.1.41). Catalysed by bis(5'-nucleosyl)-tetraphosphatase (symmetrical): BVL33_14825.
  ATP => AMP. ATP + H2O <=> AMP + Diphosphate (R00087, EC 3.6.1.9). Catalysed by nucleoside triphosphate diphosphatase: BVL33_04665.
  ATP => 3',5'-Cyclic AMP. ATP <=> 3',5'-Cyclic AMP + Diphosphate (R00089, EC 4.6.1.1). Catalysed by adenylate cyclase: BVL33_11835.
  3',5'-Cyclic AMP => AMP. 3',5'-Cyclic AMP + H2O <=> AMP (R00191, EC 3.1.4.53). Catalysed by 3',5'-cyclic-AMP phosphodiesterase: BVL33_16140.
  Guanine => GMP. GMP + Diphosphate <=> Guanine + 5-Phospho-alpha-D-ribose 1-diphosphate (R01229, EC 2.4.2.22, 2.4.2.8). Catalysed by hypoxanthine phosphoribosyltransferase: BVL33_01375; xanthine phosphoribosyltransferase: BVL33_15080.
  dGTP => dGMP. dGTP + H2O <=> dGMP + Diphosphate (R01855, EC 3.6.1.-). Catalysed by XTP/dITP diphosphohydrolase: BVL33_03705.
  dGMP <=> Deoxyguanosine. dGMP + H2O <=> Deoxyguanosine + Orthophosphate (R01968, EC 3.1.3.5). Catalysed by 5'-nucleotidase: BVL33_13825, BVL33_14530; 5'/3'-nucleotidase: BVL33_07650.
  dGMP <=> dGDP. ATP + dGMP <=> ADP + dGDP (R02090, EC 2.7.4.8). Catalysed by guanylate kinase: BVL33_02935.
  N6-Succino-2-amino-2'-deoxyadenylate => dZMP. N6-Succino-2-amino-2'-deoxyadenylate <=> dZMP + Fumarate (R12851, EC 4.3.2.2). Catalysed by adenylosuccinate lyase: BVL33_07605.
  dZMP => dZDP. dZMP + ATP <=> dZDP + ADP (R12852, EC 2.7.4.8). Catalysed by guanylate kinase: BVL33_02935.
  dZDP => dZTP. dZDP + ATP <=> dZTP + ADP (R12853, EC 2.7.4.6). Catalysed by nucleoside-diphosphate kinase: BVL33_14805.
  dGTP => Deoxyguanosine. dGTP + H2O <=> Deoxyguanosine + Triphosphate (R01856, EC 3.1.5.1). Catalysed by dGTPase: BVL33_06920.
  GTP => GMP. GTP + H2O <=> GMP + Diphosphate (R00426, EC 3.6.1.9). Catalysed by nucleoside triphosphate diphosphatase: BVL33_04665.
  GTP => Guanosine 3'-diphosphate 5'-triphosphate. ATP + GTP <=> AMP + Guanosine 3'-diphosphate 5'-triphosphate (R00429, EC 2.7.6.5). Catalysed by GTP pyrophosphokinase: BVL33_04655; GTP diphosphokinase / guanosine-3',5'-bis(diphosphate) 3'-diphosphatase: BVL33_02925, BVL33_10365.
  Guanosine 3'-diphosphate 5'-triphosphate <=> Guanosine 3',5'-bis(diphosphate). Guanosine 3'-diphosphate 5'-triphosphate + H2O <=> Guanosine 3',5'-bis(diphosphate) + Orthophosphate (R03409, EC 3.6.1.11, 3.6.1.40). Catalysed by exopolyphosphatase / guanosine-5'-triphosphate,3'-diphosphate pyrophosphatase: BVL33_04805.
  Guanosine 3',5'-bis(diphosphate) <=> GDP. Guanosine 3',5'-bis(diphosphate) + H2O <=> GDP + Diphosphate (R00336, EC 3.1.7.2). Catalysed by GTP diphosphokinase / guanosine-3',5'-bis(diphosphate) 3'-diphosphatase: BVL33_02925, BVL33_10365.
  GTP => 3',5'-Cyclic GMP. GTP <=> 3',5'-Cyclic GMP + Diphosphate (R00434, EC 4.6.1.1). Catalysed by adenylate cyclase: BVL33_11835.
  IDP <=> ITP. ATP + IDP <=> ADP + ITP (R00722, EC 2.7.4.6). Catalysed by nucleoside-diphosphate kinase: BVL33_14805.
  ITP => IMP. ITP + H2O <=> IMP + Diphosphate (R00720, EC 3.6.1.66). Catalysed by XTP/dITP diphosphohydrolase: BVL33_03705; nucleoside triphosphate diphosphatase: BVL33_04665.
  ADP-ribose => D-Ribose 5-phosphate. ADP-ribose + H2O <=> AMP + D-Ribose 5-phosphate (R01054, EC 3.6.1.13, 3.6.1.-). Catalysed by ADP-ribose diphosphatase: BVL33_16135.
  alpha-D-Ribose 1-phosphate <=> D-Ribose 5-phosphate (R01057, EC 5.4.2.2). Catalysed by phosphomannomutase / phosphoglucomutase: BVL33_06265.
  XTP => Xanthosine 5'-phosphate. XTP + H2O <=> Xanthosine 5'-phosphate + Diphosphate (R02720, EC 3.6.1.66). Catalysed by XTP/dITP diphosphohydrolase: BVL33_03705.
  dIDP <=> dITP. ATP + dIDP <=> ADP + dITP (R03530, EC 2.7.4.6). Catalysed by nucleoside-diphosphate kinase: BVL33_14805.
  dITP => 2'-Deoxyinosine 5'-phosphate. dITP + H2O <=> 2'-Deoxyinosine 5'-phosphate + Diphosphate (R03531, EC 3.6.1.66). Catalysed by XTP/dITP diphosphohydrolase: BVL33_03705.
  3'-AMP => Adenosine. 3'-AMP + H2O <=> Adenosine + Orthophosphate (R01562, EC 3.1.3.6). Catalysed by 5'/3'-nucleotidase: BVL33_07650.
  Guanosine 3'-phosphate => Guanosine. Guanosine 3'-phosphate + H2O <=> Guanosine + Orthophosphate (R02148, EC 3.1.3.6). Catalysed by 5'/3'-nucleotidase: BVL33_07650.
  Sulfate => Adenylyl sulfate. ATP + Sulfate <=> Diphosphate + Adenylyl sulfate (R00529, EC 2.7.7.4). Catalysed by sulfate adenylyltransferase subunit 1: BVL33_07245; sulfate adenylyltransferase subunit 2: BVL33_07240.

Compounds on the reference map, across all species
ATP; ADP; CO2; Ammonia; AMP; GDP; Glycine; DNA; GTP; RNA; Glyoxylate; 3'-Phosphoadenylyl sulfate; Adenosine 3',5'-bisphosphate; Sulfate; L-Glutamine; ITP; Urea; IDP; D-Ribose 5-phosphate; 5-Phospho-alpha-D-ribose 1-diphosphate; IMP; dATP; GMP; Adenine; Carbamoyl phosphate; dADP; Oxalate; Adenosine; Adenylyl sulfate; Guanine; Hypoxanthine; dGTP; HCO3-; Inosine; ADP-ribose; Deoxyguanosine; dAMP; dGDP; dGMP; Urate; Xanthine; Guanosine; Allantoate; Deoxyadenosine; 3',5'-Cyclic AMP; (S)-Ureidoglycolate; alpha-D-Ribose 1-phosphate; Xanthosine 5'-phosphate; XTP; Oxalureate; 3',5'-Cyclic GMP; Guanosine 3',5'-bis(diphosphate); P1,P4-Bis(5'-adenosyl)tetraphosphate; P1,P4-Bis(5'-guanosyl) tetraphosphate; dIDP; dITP; 3'-AMP; Oxamate; Xanthosine; (S)-Ureidoglycine; (R)(-)-Allantoin; (S)-Allantoin; 2',3'-Cyclic AMP; N-Formiminoglycine; 5-Phosphoribosylamine; Aminoimidazole ribotide; Adenosine tetraphosphate; Inosine 5'-tetraphosphate; N6-(1,2-Dicarboxyethyl)-AMP; 5'-Phosphoribosylglycinamide; 5-Amino-4-imidazolecarboxyamide; 5'-Phosphoribosyl-N-formylglycinamide; P1,P4-Bis(5'-xanthosyl) tetraphosphate; Guanosine 3'-diphosphate 5'-triphosphate; 2-(Formamido)-N1-(5'-phosphoribosyl)acetamidine; 1-(5'-Phosphoribosyl)-5-amino-4-imidazolecarboxamide; 1-(5'-Phosphoribosyl)-5-formamido-4-imidazolecarboxamide; 1-(5-Phospho-D-ribosyl)-5-amino-4-imidazolecarboxylate; 1-(5'-Phosphoribosyl)-5-amino-4-(N-succinocarboxamide)-imidazole; 5-Aminoimidazole; Deoxyinosine; Urate-3-ribonucleoside; 5-Ureido-4-imidazole carboxylate; 5-Amino-4-imidazole carboxylate; Acetyl adenylate; Guanosine 3'-phosphate; 2',3'-Cyclic GMP; Imidazolone; 2'-Deoxyinosine 5'-phosphate; P1,P3-Bis(5'-adenosyl) triphosphate; 5'-Benzoylphosphoadenosine; 5'-Butyrylphosphoinosine; 5-Hydroxyisourate; 5-Hydroxy-2-oxo-4-ureido-2,5-dihydro-1H-imidazole-5-carboxylate; 5-Carboxyamino-1-(5-phospho-D-ribosyl)imidazole; N6-Succino-2-amino-2'-deoxyadenylate; dZMP; dZDP; dZTP; 8-Hydroxyadenine; 2,8-Dihydroxyadenine

Modules complete in this genome
  De novo purine biosynthesis, PRPP + glutamine => IMP (M00048)
  Adenine ribonucleotide biosynthesis, IMP => ADP,ATP (M00049)
  Guanine ribonucleotide biosynthesis, IMP => GDP,GTP (M00050)
  Deoxyribonucleotide biosynthesis, ADP/GDP/CDP/UDP => dATP/dGTP/dCTP/dUTP (M00053)
  PRPP biosynthesis, ribose-5P => PRPP (M00005)

Related pathways
  Pentose phosphate pathway; Arginine biosynthesis; Alanine, aspartate and glutamate metabolism; Glycine, serine and threonine metabolism; Histidine metabolism; Glyoxylate and dicarboxylate metabolism; Thiamine metabolism; Riboflavin metabolism; Folate biosynthesis
